Lipid and atherosclerosis - Ovis canadensis (bighorn sheep)
KEGG pathway ocan05417
Organism: Ovis canadensis (bighorn sheep) (Eukaryotes > Animals > Mammals > Artiodactyla)
Projected from a reference pathway through KEGG orthologs, so not all of it need apply to this organism.
Only part of this genome's gene assignments is listed here.
Class: Human Diseases > Cardiovascular disease

[Interactions and regulation (reference wiring, genes placed by orthology)]
[Protein]-N(epsilon)-(carboxymethyl)lysine/[Protein]-N(epsilon)-(carboxyethyl)lysine/[Protein]-pyrraline activates OLR1 and AGER.
AGER indirectly activates Hydrogen peroxide/Superoxide.
AGER indirectly activates the complex of CYBB + CYBA + NCF2.
The complex of CYBB + CYBA + NCF2 activates Hydrogen peroxide/Superoxide.
Hydrogen peroxide/Superoxide indirectly activates SRC.
SRC activates CDC42 and KRAS/NRAS.
SRC indirectly activates JAK2.
JAK2 activates STAT3 by phosphorylation.
KRAS/NRAS activates MAPK1/MAPK3 and MAPK13/MAPK11/MAPK12.
MAPK13/MAPK11/MAPK12 indirectly activates NFKB1/RELA.
NFKB1/RELA represses expression of NOS3 and BCL2.
NFKB1/RELA activates SELE, 138440178 [ICAM1], 138414873 [CCL2], CXCL8, MMP1/138421070 [MMP3], FAS, IL1B, IL6 and TNF.
MAPK1/MAPK3 indirectly activates NFKB1/RELA.
CDC42 activates MAP2K4/MAP2K7/138435546 [MAP2K4] and MAP2K3.
MAP2K3 activates MAPK13/MAPK11/MAPK12 by phosphorylation.
MAP2K4/MAP2K7/138435546 [MAP2K4] activates MAPK8/MAPK9/MAPK10 by phosphorylation.
MAPK8/MAPK9/MAPK10 activates FOS/JUN by phosphorylation.
FOS/JUN induces expression of 138414873 [CCL2], 138440178 [ICAM1] and CXCL8.
OLR1 activates ROCK2.
OLR1 binds ARHGEF1.
OLR1 indirectly activates MAPK8/MAPK9/MAPK10, PRKCA and the complex of CYBB + CYBA + NCF2.
ARHGEF1 activates MMP1 and RHOA.
MMP1 activates RHOA.
RHOA activates ROCK2.
ROCK2 inhibits NOS3 by phosphorylation.
PRKCA indirectly activates POU2F1/POU2F2/POU2F3.
POU2F1/POU2F2/POU2F3 induces expression of OLR1 and CD40.
POU2F1/POU2F2/POU2F3 represses expression of CYP1A1.
MAPK8/MAPK9/MAPK10 indirectly inhibits SOD2.
PIK3CD group (PIK3CD, PIK3CA, PIK3CB, PIK3R1, PIK3R2, PIK3R3) activates Phosphatidylinositol-3,4,5-trisphosphate.
Phosphatidylinositol-3,4,5-trisphosphate activates AKT3/AKT2/AKT1.
AKT3/AKT2/AKT1 activates BCL2L1 and BCL2.
AKT3/AKT2/AKT1 activates NOS3 by phosphorylation.
AKT3/AKT2/AKT1 inhibits BAX and BAD by phosphorylation.
HSPD1/HSPA4/HSP90B1 activates TLR2.
TLR2 activates the complex of MYD88 + TIRAP.
LBP/138417170 [LBP] binds CD14.
MYD88 activates the complex of TRAF6 + IRAK4.
TICAM1 activates the complex of TRAF3 + MIB2/MIB1.
The complex of TRAF3 + MIB2/MIB1 activates TANK/138432653 [TANK].
TANK/138432653 [TANK] activates TBK1.
TBK1 activates IRF3 by phosphorylation.
IRF3 induces expression of 138432671 [IFNB]/138432675 [IFNB]/138434580 [IFNB].
TRAF6 activates the complex of MAP3K7 + TAB1 + TAB2.
MAP3K7 activates CHUK/IKBKB/IKBKG, MAP2K3 and MAP2K4/MAP2K7/138435546 [MAP2K4] by phosphorylation.
CHUK/IKBKB/IKBKG phosphorylates NFKBIA.
NFKB1/RELA induces expression of SELE, 138440178 [ICAM1], 138414873 [CCL2], CXCL8, MMP1/138421070 [MMP3], FAS, IL1B, IL6 and TNF.
LYN activates PTK2 and VAV2/VAV1/VAV3.
The complex of PPARG + RXRA/RXRG induces expression of PPARG.
TLR2/TLR6 activates the complex of MYD88 + TIRAP.
TLR2/TLR6 indirectly activates MAPK1/MAPK3.
MAPK1/MAPK3 indirectly activates RAP1B.
OLR1 indirectly activates the complex of CYBB + CYBA + NCF2.
CYBA activates Hydrogen peroxide/Superoxide.
Hydrogen peroxide/Superoxide indirectly activates NFKB1/RELA.
NFKB1/RELA induces expression of IL12A/IL12B, NLRP3, IL18 and OLR1.
MYD88 activates the complex of TRAF6 + IRAK4.
Calcium cation activates CAMK2G/CAMK2B/CAMK2D.
CAMK2G/CAMK2B/CAMK2D indirectly activates Hydrogen peroxide.
TRAF6 activates the complex of MAP3K7 + TAB1 + TAB2.
The complex of MAP3K7 + TAB1 + TAB2 activates CHUK/IKBKB/IKBKG by phosphorylation.
NFKBIA dissociates from NFKB1/RELA.
HSPA5 inhibits ATF6, EIF2AK3 and ERN1.
ERN1 activates TRAF2.
TRAF2 activates MAP3K7, MAP3K5 and XBP1.
MAP3K5 activates MAPK8/MAPK9/MAPK10 by phosphorylation.
MAP3K7 indirectly activates NFKB1/RELA.
EIF2AK3 activates EIF2S1/138432526 [EIF2S1].
EIF2S1/138432526 [EIF2S1] activates ATF4/138445340 [ATF4].
ATF4/138445340 [ATF4] induces expression of DDIT3.
DDIT3 induces expression of ERO1A.
ERO1A indirectly activates ITPR1.
NLRP3 binds 138429420 [PYCARD].
VLDLR activates PIK3CD group.
Phosphatidylinositol-3,4,5-trisphosphate activates PDPK1 and PLCB1 group (PLCB1, PLCB4, PLCB3, PLCB2, PLCG1).
PLCB1 group activates D-myo-Inositol 1,4,5-trisphosphate.
PDPK1 activates AKT3/AKT2/AKT1.
AKT3/AKT2/AKT1 inhibits GSK3B by phosphorylation.
GSK3B inhibits NFATC1/NFATC3 by phosphorylation.
Calcium cation binds CALML6 group (CALML6, CALM3, CALM2, CALML4, CALM1, 138417866 [CALM], 138930981 [CALM]).
CALML6 group activates PPP3CB group (PPP3CB, PPP3CC, PPP3CA, PPP3R2, PPP3R1).
PPP3CB group activates NFATC1/NFATC3 by dephosphorylation.
TNF activates TNFRSF1A.
TNFRSF1A indirectly activates CASP8.
CASP8 activates BID, CASP6, CASP3 and CASP7.
FASLG activates FAS.
FAS indirectly activates CASP8.
OLR1 indirectly inhibits BCL2.
OLR1 indirectly induces expression of BAX.
BCL2 inhibits BAX.
CASP9 activates CASP6, CASP3 and CASP7.

[Genes]
PIK3CD (138416502): phosphatidylinositol-4,5-bisphosphate 3-kinase catalytic subunit alpha/beta/delta [K00922; EC 2.7.1.153]
PIK3CA (138423491): phosphatidylinositol-4,5-bisphosphate 3-kinase catalytic subunit alpha/beta/delta [K00922; EC 2.7.1.153]
PIK3CB (138425832): phosphatidylinositol-4,5-bisphosphate 3-kinase catalytic subunit alpha/beta/delta [K00922; EC 2.7.1.153]
PLCG1 (138417735): phosphatidylinositol phospholipase C, gamma-1 [K01116; EC 3.1.4.11]
MMP1 (138421069): matrix metalloproteinase-1 (interstitial collagenase) [K01388; EC 3.4.24.7]
138421070: matrix metalloproteinase-3 (stromelysin 1, progelatinase) [K01394; EC 3.4.24.17]
APAF1 (138437572): apoptotic protease-activating factor [K02084]
BAD (138426998): Bcl-2-antagonist of cell death [K02158]
BAX (138419063): apoptosis regulator BAX [K02159]
BCL2 (138428422): apoptosis regulator Bcl-2 [K02161]
CALML6 (138415838): calmodulin [K02183]
138417866: calmodulin [K02183]
CALM3 (138418203): calmodulin [K02183]
CALM2 (138436962): calmodulin [K02183]
CALML4 (138443328): calmodulin [K02183]
CALM1 (138443945): calmodulin [K02183]
138930981: calmodulin [K02183]
CASP3 (138431063): caspase 3 [K02187; EC 3.4.22.56]
NFKB1 (138442363): nuclear factor NF-kappa-B p105 subunit [K02580]
PIK3R1 (138421834): phosphoinositide-3-kinase regulatory subunit alpha/beta/delta [K02649]
PIK3R2 (138440105): phosphoinositide-3-kinase regulatory subunit alpha/beta/delta [K02649]
PIK3R3 (138440360): phosphoinositide-3-kinase regulatory subunit alpha/beta/delta [K02649]
PRKCA (138414601): classical protein kinase C alpha type [K02677; EC 2.7.11.13]
GSK3B (138421119): glycogen synthase kinase 3 beta [K03083; EC 2.7.11.26]
TNF (138425411): tumor necrosis factor superfamily, member 2 [K03156]
TNFRSF1A (138437883): tumor necrosis factor receptor superfamily member 1A [K03158]
CD40 (138417215): tumor necrosis factor receptor superfamily member 5 [K03160]
TRAF2 (138435304): TNF receptor-associated factor 2 [K03173; EC 2.3.2.27]
TRAF3 (138423669): TNF receptor-associated factor 3 [K03174]
TRAF6 (138421202): TNF receptor-associated factor 6 [K03175; EC 2.3.2.27]
138432526: translation initiation factor 2 subunit 1 [K03237]
EIF2S1 (138443828): translation initiation factor 2 subunit 1 [K03237]
HSPD1 (138434074): chaperonin GroEL [K04077; EC 5.6.1.7]
PPP3CB (138430154): serine/threonine-protein phosphatase 2B catalytic subunit [K04348; EC 3.1.3.16]
PPP3CC (138433400): serine/threonine-protein phosphatase 2B catalytic subunit [K04348; EC 3.1.3.16]
PPP3CA (138442368): serine/threonine-protein phosphatase 2B catalytic subunit [K04348; EC 3.1.3.16]
MAPK1 (138422868): mitogen-activated protein kinase 1/3 [K04371; EC 2.7.11.24]
MAPK3 (138428981): mitogen-activated protein kinase 1/3 [K04371; EC 2.7.11.24]
ATF4 (138437921): cyclic AMP-dependent transcription factor ATF-4 [K04374]
138445340: cyclic AMP-dependent transcription factor ATF-4 [K04374]
FOS (138443198): proto-oncogene protein c-fos [K04379]
FASLG (138416478): tumor necrosis factor ligand superfamily member 6 [K04389]
FAS (138427847): tumor necrosis factor receptor superfamily member 6 [K04390]
CD14 (138441376): monocyte differentiation antigen CD14 [K04391]
CDC42 (138434430): cell division control protein 42 [K04393]
CASP6 (138442327): caspase 6 [K04396; EC 3.4.22.59]
CASP7 (138427710): caspase 7 [K04397; EC 3.4.22.60]
CASP8 (138434119): caspase 8 [K04398; EC 3.4.22.61]
CASP9 (138416571): caspase 9 [K04399; EC 3.4.22.62]
TAB1 (138436117): TAK1-binding protein 1 [K04403]
TAB2 (138444933): TAK1-binding protein 2 [K04404]
MAP3K5 (138444875): mitogen-activated protein kinase kinase kinase 5 [K04426; EC 2.7.11.25]
MAP3K7 (138444800): mitogen-activated protein kinase kinase kinase 7 [K04427; EC 2.7.11.25]
138435546: mitogen-activated protein kinase kinase 4 [K04430; EC 2.7.12.2]
MAP2K4 (138447528): mitogen-activated protein kinase kinase 4 [K04430; EC 2.7.12.2]
MAP2K7 (138440220): mitogen-activated protein kinase kinase 7 [K04431; EC 2.7.12.2]
MAP2K3 (138415043): mitogen-activated protein kinase kinase 3 [K04432; EC 2.7.12.2]
MAPK8 (138430308): mitogen-activated protein kinase 8/9/10 (c-Jun N-terminal kinase) [K04440; EC 2.7.11.24]
MAPK9 (138440071): mitogen-activated protein kinase 8/9/10 (c-Jun N-terminal kinase) [K04440; EC 2.7.11.24]
MAPK10 (138442181): mitogen-activated protein kinase 8/9/10 (c-Jun N-terminal kinase) [K04440; EC 2.7.11.24]
MAPK13 (138425840): p38 MAP kinase [K04441; EC 2.7.11.24]
MAPK11 (138436199): p38 MAP kinase [K04441; EC 2.7.11.24]
MAPK12 (138436200): p38 MAP kinase [K04441; EC 2.7.11.24]
NFATC1 (138428491): nuclear factor of activated T-cells, cytoplasmic 1 [K04446]
JAK2 (138433579): Janus kinase 2 [K04447; EC 2.7.10.2]
JUN (138441758): transcription factor AP-1 [K04448]
TP53 (138447469): tumor protein p53 [K04451]
DDIT3 (138437490): DNA damage-inducible transcript 3 [K04452]
AKT3 (138416431): RAC serine/threonine-protein kinase [K04456; EC 2.7.11.1]
AKT2 (138418135): RAC serine/threonine-protein kinase [K04456; EC 2.7.11.1]
AKT1 (138423522): RAC serine/threonine-protein kinase [K04456; EC 2.7.11.1]
CHUK (138427568): inhibitor of nuclear factor kappa-B kinase subunit alpha [K04467; EC 2.7.11.10]
RHOA (138424876): Ras homolog gene family, member A [K04513]
CAMK2G (138430163): calcium/calmodulin-dependent protein kinase (CaM kinase) II [K04515; EC 2.7.11.17]
CAMK2B (138438885): calcium/calmodulin-dependent protein kinase (CaM kinase) II [K04515; EC 2.7.11.17]
CAMK2D (138442297): calcium/calmodulin-dependent protein kinase (CaM kinase) II [K04515; EC 2.7.11.17]
IL1B (138435556): interleukin 1 beta [K04519]
SOD2 (138445047): superoxide dismutase, Fe-Mn family [K04564; EC 1.15.1.1]
BCL2L1 (138417627): Bcl-2-like 1 (apoptosis regulator Bcl-X) [K04570]
STAT3 (138447597): signal transducer and activator of transcription 3 [K04692]
TNFSF10 (138423684): tumor necrosis factor ligand superfamily member 10 [K04721]
BID (138437904): BH3 interacting domain death agonist [K04726]
MYD88 (138424486): myeloid differentiation primary response protein MyD88 [K04729]
IRAK4 (138437366): interleukin-1 receptor-associated kinase 4 [K04733; EC 2.7.11.1]
NFKBIA (138423145): NF-kappa-B inhibitor alpha [K04734]
RELA (138427043): transcription factor p65 [K04735]
ITPR1 (138424611): inositol 1,4,5-triphosphate receptor type 1 [K04958]
138417170: lipopolysaccharide-binding protein [K05399]
LBP (138417734): lipopolysaccharide-binding protein [K05399]
LY96 (138445838): lymphocyte antigen 96 [K05400]
TIRAP (138426728): toll-interleukin 1 receptor (TIR) domain-containing adaptor protein [K05403]
IL6 (138439207): interleukin 6 [K05405]
IL12A (138435561): interleukin 12A [K05406]
TBK1 (138437440): TANK-binding kinase 1 [K05410; EC 2.7.11.10]
IRF3 (138419084): interferon regulatory factor 3 [K05411]
138432671: interferon beta-2-like [K05415]
138432675: interferon beta-2-like [K05415]
138434580: interferon beta-2 [K05415]
IL12B (138441473): interleukin 12B [K05425]
IL18 (138421144): interleukin 18 [K05482]
NFE2L2 (138433831): nuclear factor erythroid 2-related factor 2 [K05638]
ABCA1 (138433252): ATP-binding cassette, subfamily A (ABC1), member 1 [K05641]
ABCG1 (138436062): ATP-binding cassette, subfamily G (WHITE), member 1 [K05679]
SRC (138417162): tyrosine-protein kinase Src [K05704; EC 2.7.10.2]
PTK2 (138446144): focal adhesion kinase 1 [K05725; EC 2.7.10.2]
VAV2 (138435344): guanine nucleotide exchange factor VAV [K05730]
VAV1 (138440228): guanine nucleotide exchange factor VAV [K05730]
VAV3 (138445333): guanine nucleotide exchange factor VAV [K05730]
TICAM1 (138441041): toll-like receptor adapter molecule 1 [K05842]
LYN (138445770): tyrosine-protein kinase Lyn [K05854; EC 2.7.10.2]
PLCB1 (138416905): phosphatidylinositol phospholipase C, beta [K05858; EC 3.1.4.11]
PLCB4 (138416907): phosphatidylinositol phospholipase C, beta [K05858; EC 3.1.4.11]
PLCB3 (138426985): phosphatidylinositol phospholipase C, beta [K05858; EC 3.1.4.11]
PLCB2 (138443504): phosphatidylinositol phospholipase C, beta [K05858; EC 3.1.4.11]
PPP3R2 (138434517): serine/threonine-protein phosphatase 2B regulatory subunit [K06268]
PPP3R1 (138436801): serine/threonine-protein phosphatase 2B regulatory subunit [K06268]
PDPK1 (138429260): 3-phosphoinositide dependent protein kinase-1 [K06276; EC 2.7.11.1]
138440178: intercellular adhesion molecule 1 [K06490]
SELE (138416453): selectin, endothelial cell [K06494]
IKBKB (138430744): inhibitor of nuclear factor kappa-B kinase subunit beta [K07209; EC 2.7.11.10]
IKBKG (138930348): inhibitor of nuclear factor kappa-B kinase subunit gamma [K07210]
CYP1A1 (138423813): cytochrome P450 family 1 subfamily A1 [K07408; EC 1.14.14.1]
KRAS (138437725): GTPase KRas [K07827]
NRAS (138446533): GTPase NRas [K07828]
RAP1B (138437412): Ras-related protein Rap-1B [K07836]
CYBA (138419732): cytochrome b-245, alpha polypeptide [K08009]
NCF2 (138416670): neutrophil cytosolic factor 2 [K08010]
RXRA (138435331): retinoid X receptor alpha [K08524]
RXRG (138417454): retinoid X receptor gamma [K08526]
PPARG (138424303): peroxisome proliferator-activated receptor gamma [K08530]
APOA1 (138421258): apolipoprotein A-I [K08757]
OLR1 (138437811): oxidised low-density lipoprotein receptor 1 [K08763]
ERN1 (138414397): serine/threonine-protein kinase/endoribonuclease IRE1 [K08852; EC 2.7.11.1, 3.1.26.-]
EIF2AK3 (138435550): eukaryotic translation initiation factor 2-alpha kinase 3 [K08860; EC 2.7.11.1]
XBP1 (138422378): X box-binding protein 1 [K09027]
ATF6 (138417187): cyclic AMP-dependent transcription factor ATF-6 alpha [K09054]
POU2F1 (138417544): POU domain transcription factor, class 2 [K09364]
POU2F2 (138418912): POU domain transcription factor, class 2 [K09364]
POU2F3 (138420920): POU domain transcription factor, class 2 [K09364]
HSP90B1 (138437607): heat shock protein 90kDa beta [K09487]
HSPA4 (138440370): heat shock 70kDa protein 4 [K09489]
HSPA5 (138436601): endoplasmic reticulum chaperone BiP [K09490; EC 5.6.1.10]
CXCL8 (138442165): interleukin 8 [K10030]
TLR2 (138422149): toll-like receptor 2 [K10159]
TLR6 (138442477): toll-like receptor 6 [K10169]
MIB2 (138416537): E3 ubiquitin-protein ligase mind-bomb [K10645; EC 2.3.2.27]
MIB1 (138428284): E3 ubiquitin-protein ligase mind-bomb [K10645; EC 2.3.2.27]
ERO1A (138444276): ERO1-like protein alpha [K10950; EC 1.8.4.-]
ARHGEF1 (138418907): Rho guanine nucleotide exchange factor 1 [K12330]
138432653: TRAF family member-associated NF-kappa-B activator [K12650]
TANK (138432799): TRAF family member-associated NF-kappa-B activator [K12650]
138429420: apoptosis-associated speck-like protein containing a CARD [K12799]
NLRP3 (138441192): NACHT, LRR and PYD domains-containing protein 3 [K12800]
NOS3 (138438973): nitric-oxide synthase, endothelial [K13242; EC 1.14.13.39]
APOB (138435490): apolipoprotein B [K14462]
138414873: C-C motif chemokine 2 [K14624]
NFATC3 (138418629): nuclear factor of activated T-cells, cytoplasmic 3 [K17333]
ROCK2 (138436673): Rho-associated protein kinase 2 [K17388; EC 2.7.11.39]
AGER (138425246): receptor for advanced glycosylation end products [K19722]
VLDLR (138433567): very low-density lipoprotein receptor [K20053]
CYBB (138930193): NADPH oxidase 2 [K21421; EC 1.-.-.-]
